Organism: Rhamnella rubrinervis. Proteins placed by automatic annotation (unreviewed entries).

Member: alanine--glyoxylate transaminase (EC 2.6.1.44); glycine transaminase (EC 2.6.1.4). Genes: FNV43_RR25940 (A0A8K0DHX0)
  glyoxylate + L-alanine = glycine + pyruvate [RHEA:24248]
  glycine + 2-oxoglutarate = glyoxylate + L-glutamate [RHEA:14089]
Other members. Genes: FNV43_RR08050 (A0A8K0MN09)

Pathway: C4 acid pathway (photosynthesis) in Rhamnella rubrinervis.
